KDO(2)-lipid A biosynthesis in Marinobacter similis

Class: Glycolipid biosynthesis. Proteins placed by automatic annotation (unreviewed entries).

Other members. Genes: acpP (AU14_14605, W5YJY2)
